Target: Lhx6
Organism: Rattus norvegicus (translated from human by orthology)
Identifier: D3ZDG6

Regulation collected from pathway and interaction resources:
- A0A0G2JSI8 regulates transcription of Lhx6 [HTRIdb; PMID 20610535]
- Pitx2 (Pituitary homeobox 2) induces transcription of Lhx6 [ExTRI, TRRUST, DoRothEA confidence D; PMID 23229549]
- Binding partners, no direction known: A0A8I6G409 [HINT, HuRI, IntAct; PMID 33961781, 25416956]